Organism: Myotis brandtii. Proteins placed by automatic annotation (unreviewed entries).

Sub-pathway: protein N(6)-(lipoyl)lysine from lipoate
Step 2 of 2: lipoyl amidotransferase (EC 2.3.1.200). Genes: D623_10002194 (S7P534)
  N(6)-[(R)-lipoyl]-L-lysyl-[glycine-cleavage complex H protein] + L-lysyl-[lipoyl-carrier protein] = L-lysyl-[glycine-cleavage complex H protein] + N(6)-[(R)-lipoyl]-L-lysyl-[lipoyl-carrier protein] [RHEA:16413]
  (R)-lipoyl-5'-AMP + L-lysyl-[lipoyl-carrier protein] = N(6)-[(R)-lipoyl]-L-lysyl-[lipoyl-carrier protein] + AMP + 2 H(+) [RHEA:20473]

Pathway: protein lipoylation via exogenous pathway (protein modification) in Myotis brandtii.
